Pathway: Glycine, serine and threonine metabolism - Pyrofollis japonicus
KEGG pathway pare00260
Organism: Pyrofollis japonicus (Prokaryotes > Archaea > Thermoproteota > Pyrofollis)
Genes are placed on KEGG's reference pathway by orthology. The organism may not use every step.
Class: Metabolism > Amino acid metabolism

Serine is derived from 3-phospho-D-glycerate, an intermediate of glycolysis, and glycine is derived from serine. Threonine is an essential amino acid, which animals cannot synthesize. In bacteria and plants, threonine is derived from aspartate.

Threonine biosynthesis, aspartate => homoserine => threonine (module M00018, complete in this genome)
1) L-Aspartate => 4-Phospho-L-aspartate. ATP + L-Aspartate <=> ADP + 4-Phospho-L-aspartate (R00480, EC 2.7.2.4). Catalysed by aspartate kinase: PYJP_17680.
2) 4-Phospho-L-aspartate => L-Aspartate 4-semialdehyde. L-Aspartate 4-semialdehyde + Orthophosphate + NADP+ <=> 4-Phospho-L-aspartate + NADPH + H+ (R02291, EC 1.2.1.11). Catalysed by aspartate-semialdehyde dehydrogenase: asd (PYJP_17670).
3) L-Aspartate 4-semialdehyde <=> L-Homoserine. L-Homoserine + NAD+ <=> L-Aspartate 4-semialdehyde + NADH + H+ (R01773, EC 1.1.1.3). Catalysed by homoserine dehydrogenase: PYJP_17690. Alternatively: L-Homoserine + NADP+ <=> L-Aspartate 4-semialdehyde + NADPH + H+ (R01775, EC 1.1.1.3). Catalysed by homoserine dehydrogenase: PYJP_17690.
4) L-Homoserine => O-Phospho-L-homoserine. ATP + L-Homoserine <=> ADP + O-Phospho-L-homoserine (R01771, EC 2.7.1.39). Catalysed by homoserine kinase: PYJP_17720.
5) O-Phospho-L-homoserine => L-Threonine. O-Phospho-L-homoserine + H2O <=> L-Threonine + Orthophosphate (R01466, EC 4.2.3.1). Catalysed by threonine synthase: PYJP_00080, thrC (PYJP_17700).

Serine biosynthesis, glycerate-3P => serine (module M00020, partly present)
1) 3-Phospho-D-glycerate <=> 3-Phosphonooxypyruvate. 3-Phospho-D-glycerate + NAD+ <=> 3-Phosphonooxypyruvate + NADH + H+ (R01513, EC 1.1.1.95). Catalysed by D-3-phosphoglycerate dehydrogenase / 2-oxoglutarate reductase: PYJP_07780.
2) 3-Phosphonooxypyruvate <=> O-Phospho-L-serine. Reaction R04173. No gene is listed for this step.
3) O-Phospho-L-serine => L-Serine. O-Phospho-L-serine + H2O <=> L-Serine + Orthophosphate (R00582, EC 3.1.3.3). Catalysed by phosphoserine phosphatase: PYJP_20320.

Glycine cleavage system (module M00621, partly present)
1) Glycine + Lipoylprotein <=> [Protein]-S8-aminomethyldihydrolipoyllysine + CO2 (R03425, EC 1.4.4.2). Catalysed by glycine cleavage system P protein (glycine dehydrogenase) subunit 1: gcvPA (PYJP_10430); glycine cleavage system P protein (glycine dehydrogenase) subunit 2: gcvPB (PYJP_10420).
2) [Protein]-S8-aminomethyldihydrolipoyllysine + Tetrahydrofolate <=> Dihydrolipoylprotein + 5,10-Methylenetetrahydrofolate + Ammonia (R04125, EC 2.1.2.10). Catalysed by glycine cleavage system T protein (aminomethyltransferase): gcvT (PYJP_10780).
3) Dihydrolipoylprotein => Lipoylprotein. Reaction R03815. No gene is listed for this step.
4) From the substrate of step 2: Glycine + Tetrahydrofolate => Ammonia + 5,10-Methylenetetrahydrofolate. Glycine + Tetrahydrofolate + NAD+ <=> 5,10-Methylenetetrahydrofolate + Ammonia + CO2 + NADH + H+ (R01221, EC 1.4.1.27). Catalysed by glycine cleavage system P protein (glycine dehydrogenase) subunit 1: gcvPA; glycine cleavage system P protein (glycine dehydrogenase) subunit 2: gcvPB; glycine cleavage system T protein (aminomethyltransferase): gcvT; glycine cleavage system H protein: gcvH (PYJP_06970).

Further reactions
- Glycine <=> L-Serine. 5,10-Methylenetetrahydrofolate + Glycine + H2O <=> Tetrahydrofolate + L-Serine (R00945, EC 2.1.2.1). Catalysed by glycine hydroxymethyltransferase: PYJP_09880.
- L-Serine => Pyruvate. L-Serine <=> Pyruvate + Ammonia (R00220, EC 4.3.1.19). Catalysed by threonine dehydratase: ilvA (PYJP_05380).
- L-Threonine => 2-Oxobutanoate. L-Threonine <=> 2-Oxobutanoate + Ammonia (R00996, EC 4.3.1.19). Catalysed by threonine dehydratase: ilvA.
- L-Serine => L-Tryptophan. L-Serine + Indoleglycerol phosphate <=> L-Tryptophan + D-Glyceraldehyde 3-phosphate + H2O (R02722, EC 4.2.1.20). Catalysed by tryptophan synthase beta chain: PYJP_06820.
- D-Glycerate => 2-Phospho-D-glycerate. D-Glycerate + ATP <=> 2-Phospho-D-glycerate + ADP (R08572, EC 2.7.1.165). Catalysed by glycerate 2-kinase: PYJP_16460.
- 2-Phospho-D-glycerate <=> 3-Phospho-D-glycerate (R01518, EC 5.4.2.12). Catalysed by 2,3-bisphosphoglycerate-independent phosphoglycerate mutase: PYJP_09290.

Modules complete in this genome
- Threonine biosynthesis, aspartate => homoserine => threonine (M00018)
